Lysine biosynthesis VI

Organism: Synechocystis sp. PCC 6803
Source: Plant Reactome R-SPC-1119419; GO: obsolete L-lysine biosynthetic process via diaminopimelate (GO:0009089)

Inferred computationally, by protein orthology, from the curated rice pathway; names of forms and residue numbers follow that pathway's proteins.

Parent pathway: Amino acid biosynthesis

Steps (the source gives no order; links and order are inferred where one step's product is used by another):

1. aspartate kinase plastidic
L-Asp + ATP -> 4-Phospho-L-aspartate + ADP
Takes place in: plastid stroma
Catalysed by: lysC, aspartate kinase activity (EC 2.7.2.4)
Where:
  L-Asp = L-aspartate(1-)
  4-Phospho-L-aspartate = 4-phospho-L-aspartic acid
Leads to: step 2

2. aspartate-semialdehyde dehydrogenase plastidic
4-Phospho-L-aspartate + NADPH + H+ -> L-Aspartate 4-semialdehyde + NADP+ + Pi
Takes place in: plastid stroma
Catalysed by: asd, aspartate-semialdehyde dehydrogenase (NADP+) activity (EC 1.2.1.11)
Where:
  L-Aspartate 4-semialdehyde = L-aspartic 4-semialdehyde
Follows, from another pathway: aspartate kinase (in Homoserine biosynthesis)
Leads to: step 3

3. dihydrodipicolinate synthase plastidic
L-Aspartate 4-semialdehyde + PYR -> 2,3-Dihydrodipicolinate + 2 H2O
Takes place in: plastid stroma
Catalysed by: dapA, amine-lyase activity (EC 4.3.3)
Where:
  PYR = pyruvate
  2,3-Dihydrodipicolinate = (S)-2,3-dihydrodipicolinic acid
Leads to: step 4

4. dihydrodipicolinate reductase plastidic
2,3-Dihydrodipicolinate + H+ + NAD(P)H -> L-2,3,4,5-Tetrahydrodipicolinate + NAD(P)+
Takes place in: plastid stroma
Catalysed by: dapB, 4-hydroxy-tetrahydrodipicolinate reductase activity (EC 1.17.1.8)
Where:
  NAD(P)H = any of NADH, NADPH
  L-2,3,4,5-Tetrahydrodipicolinate = (S)-2,3,4,5-tetrahydrodipicolinate(2-)
  NAD(P)+ = any of NAD+, NADP+
Follows, from another pathway: dihydrodipicolinate synthase (in Lysine biosynthesis I)
Leads to: step 5

5. diaminopimelate aminotransferase plastidic
L-2,3,4,5-Tetrahydrodipicolinate + L-Glu + H2O -> LL-2,6-Diaminopimelate + 2OG
Takes place in: plastid stroma
Catalysed by: dapL, transaminase activity (EC 2.6.1)
Where:
  L-Glu = L-glutamate(1-)
  LL-2,6-Diaminopimelate = LL-2,6-diaminopimelic acid
  2OG = 2-oxoglutarate(2-)
Follows, from another pathway: dihydrodipicolinate reductase (in Lysine biosynthesis I)
Leads to: step 6

6. diaminopimelate epimerase plastidic
LL-2,6-Diaminopimelate -> meso-diaminopimelate
Takes place in: plastid stroma
Catalysed by: dapF, diaminopimelate epimerase activity (EC 5.1.1.7)
Where:
  meso-diaminopimelate = meso-2,6-diaminopimelic acid
Leads to: step 7

7. diaminopimelate decarboxylase plastidic
H+ + meso-diaminopimelate -> CO2 + L-Lys
Takes place in: plastid stroma
Catalysed by: lysA, diaminopimelate decarboxylase activity (EC 4.1.1.20)
Where:
  L-Lys = L-lysinium(1+)
Follows, from another pathway: diaminopimelate epimerase (in Lysine biosynthesis I)

Members (7): asd, dapA, dapB, dapF, dapL, lysA, lysC